L-tryptophan biosynthesis in Paracoccus homiensis

Class: Amino-acid biosynthesis. Proteins placed by automatic annotation (unreviewed entries).

Sub-pathway: L-tryptophan from chorismate
Step 1 of 5: anthranilate synthase (EC 4.1.3.27). Genes: trpE (SAMN04489858_106223, A0A1I0FJ01)
  chorismate + L-glutamine = anthranilate + pyruvate + L-glutamate + H(+) [RHEA:21732]
Step 2 of 5: anthranilate phosphoribosyltransferase (EC 2.4.2.18). Genes: trpD (SAMN04489858_106218, A0A1I0FIB9)
  N-(5-phospho-beta-D-ribosyl)anthranilate + diphosphate = 5-phospho-alpha-D-ribose 1-diphosphate + anthranilate [RHEA:11768]
Step 3 of 5: phosphoribosylanthranilate isomerase (EC 5.3.1.24). Genes: trpF (SAMN04489858_11474, A0A1I0I5Z5)
  N-(5-phospho-beta-D-ribosyl)anthranilate = 1-(2-carboxyphenylamino)-1-deoxy-D-ribulose 5-phosphate [RHEA:21540]
Step 4 of 5: indole-3-glycerol-phosphate synthase (EC 4.1.1.48). Genes: trpC (SAMN04489858_106216, A0A1I0FGT3)
  1-(2-carboxyphenylamino)-1-deoxy-D-ribulose 5-phosphate + H(+) = (1S,2R)-1-C-(indol-3-yl)glycerol 3-phosphate + CO2 + H2O [RHEA:23476]
Step 5 of 5: tryptophan synthase (EC 4.2.1.20). Genes: trpA (SAMN04489858_103356, A0A1I0CLI0), trpB (SAMN04489858_11476, A0A1I0I6C2)
  (1S,2R)-1-C-(indol-3-yl)glycerol 3-phosphate + L-serine = D-glyceraldehyde 3-phosphate + L-tryptophan + H2O [RHEA:10532]
